Organism: Glycine max
Source: MapMan bin assignment (MapMan store resource 533)

Genes assigned to this bin (4):
LOC100809366 LOC121174759 LOC100810431 LOC100788466

MapMan bin: Multi-process regulation > Programmed Cell Death (PCD) system > vacuole-mediated cell death > cysteine protease (XCP)
Identifier: 27.2.11.4
Parent bin: Multi-process regulation > Programmed Cell Death (PCD) system > vacuole-mediated cell death
